A KEGG organism pathway
Organism: Halalkalicoccus jeotgali (Prokaryotes > Archaea > Methanobacteriota > Halalkalicoccus)
The steps and any description are KEGG's general ones. This genome's genes are matched to them by orthology.

[Reaction sequence 1 (genes listed for only part of it)]
Step 1: Palmitoyl-CoA => trans-Hexadec-2-enoyl-CoA. Palmitoyl-CoA + FAD <=> trans-Hexadec-2-enoyl-CoA + FADH2 (R01279, EC 1.3.8.7). Catalysed by acyl-CoA dehydrogenase: HacjB3_11625, HacjB3_12390.
Step 2: trans-Hexadec-2-enoyl-CoA <=> (S)-3-Hydroxyhexadecanoyl-CoA. Reaction R04738. No gene is listed for this step.
Step 3: (S)-3-Hydroxyhexadecanoyl-CoA <=> 3-Oxopalmitoyl-CoA. Reaction R04737. No gene is listed for this step.
Step 4: 3-Oxopalmitoyl-CoA <=> Tetradecanoyl-CoA + Acetyl-CoA. Tetradecanoyl-CoA + Acetyl-CoA <=> CoA + 3-Oxopalmitoyl-CoA (R03991, EC 2.3.1.16). Catalysed by acetyl-CoA acyltransferase: HacjB3_04015, HacjB3_16236.
Step 5: Tetradecanoyl-CoA => trans-Tetradec-2-enoyl-CoA. Tetradecanoyl-CoA + FAD <=> trans-Tetradec-2-enoyl-CoA + FADH2 (R03990, EC 1.3.8.7). Catalysed by acyl-CoA dehydrogenase: HacjB3_11625, HacjB3_12390.
Step 6: trans-Tetradec-2-enoyl-CoA <=> (S)-3-Hydroxytetradecanoyl-CoA. Reaction R04740. No gene is listed for this step.
Step 7: (S)-3-Hydroxytetradecanoyl-CoA <=> 3-Oxotetradecanoyl-CoA. Reaction R04739. No gene is listed for this step.
Step 8: 3-Oxotetradecanoyl-CoA <=> Lauroyl-CoA + Acetyl-CoA. Lauroyl-CoA + Acetyl-CoA <=> CoA + 3-Oxotetradecanoyl-CoA (R03858, EC 2.3.1.16). Catalysed by acetyl-CoA acyltransferase: HacjB3_04015, HacjB3_16236.
Step 9: Lauroyl-CoA => 2-trans-Dodecenoyl-CoA. Lauroyl-CoA + FAD <=> 2-trans-Dodecenoyl-CoA + FADH2 (R03857, EC 1.3.8.7). Catalysed by acyl-CoA dehydrogenase: HacjB3_11625, HacjB3_12390.
Step 10: 2-trans-Dodecenoyl-CoA <=> (S)-3-Hydroxydodecanoyl-CoA. Reaction R04170. No gene is listed for this step.
Step 11: (S)-3-Hydroxydodecanoyl-CoA <=> 3-Oxododecanoyl-CoA. Reaction R04741. No gene is listed for this step.
Step 12: 3-Oxododecanoyl-CoA <=> Decanoyl-CoA + Acetyl-CoA. Decanoyl-CoA + Acetyl-CoA <=> CoA + 3-Oxododecanoyl-CoA (R04742, EC 2.3.1.16). Catalysed by acetyl-CoA acyltransferase: HacjB3_04015, HacjB3_16236.
Step 13: Decanoyl-CoA => trans-Dec-2-enoyl-CoA. Decanoyl-CoA + FAD <=> trans-Dec-2-enoyl-CoA + FADH2 (R04754, EC 1.3.8.7). Catalysed by acyl-CoA dehydrogenase: HacjB3_11625, HacjB3_12390.
Step 14: trans-Dec-2-enoyl-CoA <=> (S)-Hydroxydecanoyl-CoA. Reaction R04744. No gene is listed for this step.
Step 15: (S)-Hydroxydecanoyl-CoA <=> 3-Oxodecanoyl-CoA. Reaction R04743. No gene is listed for this step.
Step 16: 3-Oxodecanoyl-CoA <=> Octanoyl-CoA + Acetyl-CoA. Octanoyl-CoA + Acetyl-CoA <=> CoA + 3-Oxodecanoyl-CoA (R03778, EC 2.3.1.16). Catalysed by acetyl-CoA acyltransferase: HacjB3_04015, HacjB3_16236.
Step 17: Octanoyl-CoA => trans-Oct-2-enoyl-CoA. Octanoyl-CoA + FAD <=> trans-Oct-2-enoyl-CoA + FADH2 (R03777, EC 1.3.8.7). Catalysed by acyl-CoA dehydrogenase: HacjB3_11625, HacjB3_12390.
Step 18: trans-Oct-2-enoyl-CoA <=> (S)-3-Hydroxyoctanoyl-CoA. Reaction R04746. No gene is listed for this step.
Step 19: (S)-3-Hydroxyoctanoyl-CoA <=> 3-Oxooctanoyl-CoA. Reaction R04745. No gene is listed for this step.
Step 20: 3-Oxooctanoyl-CoA <=> Hexanoyl-CoA + Acetyl-CoA. Hexanoyl-CoA + Acetyl-CoA <=> CoA + 3-Oxooctanoyl-CoA (R04747, EC 2.3.1.16). Catalysed by acetyl-CoA acyltransferase: HacjB3_04015, HacjB3_16236.
Step 21: Hexanoyl-CoA => trans-Hex-2-enoyl-CoA. Hexanoyl-CoA + FAD <=> trans-Hex-2-enoyl-CoA + FADH2 (R04751, EC 1.3.8.7). Catalysed by acyl-CoA dehydrogenase: HacjB3_11625, HacjB3_12390.
Step 22: trans-Hex-2-enoyl-CoA <=> (S)-Hydroxyhexanoyl-CoA. Reaction R04749. No gene is listed for this step.
Step 23: (S)-Hydroxyhexanoyl-CoA <=> 3-Oxohexanoyl-CoA. Reaction R04748. No gene is listed for this step.
Step 24: 3-Oxohexanoyl-CoA <=> Butanoyl-CoA + Acetyl-CoA. Acetyl-CoA + Butanoyl-CoA <=> CoA + 3-Oxohexanoyl-CoA (R01177, EC 2.3.1.16, 2.3.1.9). Catalysed by acetyl-CoA C-acetyltransferase: HacjB3_09580, HacjB3_11485, HacjB3_15576; acetyl-CoA acyltransferase: HacjB3_04015, HacjB3_16236.
Step 25: Butanoyl-CoA => Crotonoyl-CoA. Butanoyl-CoA + FAD <=> FADH2 + Crotonoyl-CoA (R01175, EC 1.3.8.7). Catalysed by acyl-CoA dehydrogenase: HacjB3_11625, HacjB3_12390.
Step 26: Crotonoyl-CoA <=> (S)-3-Hydroxybutanoyl-CoA. Reaction R03026. No gene is listed for this step.
Step 27: (S)-3-Hydroxybutanoyl-CoA <=> Acetoacetyl-CoA. Reaction R01975. No gene is listed for this step.
Step 28: Acetoacetyl-CoA <=> Acetyl-CoA. 2 Acetyl-CoA <=> CoA + Acetoacetyl-CoA (R00238, EC 2.3.1.16, 2.3.1.9). Catalysed by acetyl-CoA C-acetyltransferase: HacjB3_09580, HacjB3_11485, HacjB3_15576; acetyl-CoA acyltransferase: HacjB3_04015, HacjB3_16236.

[Further reactions]
Hexadecanoic acid <=> Palmitoyl-CoA. ATP + Hexadecanoic acid + CoA <=> AMP + Palmitoyl-CoA + Diphosphate (R01280, EC 6.2.1.3). Catalysed by long-chain-fatty-acid---CoA ligase: HacjB3_04145, HacjB3_16291.
Glutaryl-CoA => Crotonoyl-CoA. Glutaryl-CoA + FAD <=> FADH2 + Crotonoyl-CoA + CO2 (R02487, EC 1.3.8.6). Catalysed by glutaryl-CoA dehydrogenase: HacjB3_01195, HacjB3_16286.
Primary alcohol <=> Aldehyde. Primary alcohol + NAD+ <=> Aldehyde + NADH + H+ (R00623, EC 1.1.1.1). Catalysed by alcohol dehydrogenase: HacjB3_09660.
Aldehyde <=> Fatty acid. Aldehyde + NAD+ + H2O <=> Fatty acid + NADH + H+ (R00631, EC 1.2.1.3). Catalysed by aldehyde dehydrogenase (NAD+): HacjB3_10575, HacjB3_11375, HacjB3_17563.

Name of this pathway: Fatty acid degradation - Halalkalicoccus jeotgali
KEGG pathway hje00071
Class: Metabolism > Lipid metabolism

[Modules complete in this genome]
beta-Oxidation, acyl-CoA synthesis (M00086)
